# Glycolysis / Gluconeogenesis - Xanthomonas prunicola
KEGG pathway xpr00010
Organism: Xanthomonas prunicola (Prokaryotes > Bacteria > other Gammaproteobacteria > Xanthomonas)
The steps and any description are KEGG's general ones. This genome's genes are matched to them by orthology.
Class: Metabolism > Carbohydrate metabolism

Glycolysis is the process of converting glucose into pyruvate and generating small amounts of ATP (energy) and NADH (reducing power). It is a central pathway that produces important precursor metabolites: six-carbon compounds of glucose-6P and fructose-6P and three-carbon compounds of glycerone-P, glyceraldehyde-3P, glycerate-3P, phosphoenolpyruvate, and pyruvate. Acetyl-CoA, another important precursor metabolite, is produced by oxidative decarboxylation of pyruvate. When the enzyme genes of this pathway are examined in completely sequenced genomes, the reaction steps of three-carbon compounds from glycerone-P to pyruvate form a conserved core module, which is found in almost all organisms and which sometimes contains operon structures in bacterial genomes. Gluconeogenesis is a synthesis pathway of glucose from noncarbohydrate precursors. It is essentially a reversal of glycolysis with minor variations of alternative paths.

## Glycolysis (Embden-Meyerhof pathway), glucose => pyruvate (module M00001, complete in this genome)
1. alpha-D-Glucose => alpha-D-Glucose 6-phosphate. ATP + alpha-D-Glucose <=> ADP + alpha-D-Glucose 6-phosphate (R01786, EC 2.7.1.2). Catalysed by glucokinase: MUG10_16510, glk (MUG10_20430).
2. alpha-D-Glucose 6-phosphate <=> D-Fructose 6-phosphate (R13199, EC 5.3.1.9). Catalysed by glucose-6-phosphate isomerase: pgi (MUG10_00030).
3. D-Fructose 6-phosphate => D-Fructose 1,6-bisphosphate. ATP + D-Fructose 6-phosphate <=> ADP + D-Fructose 1,6-bisphosphate (R00756, EC 2.7.1.11). Catalysed by ATP-dependent phosphofructokinase / diphosphate-dependent phosphofructokinase: MUG10_14785.
4. D-Fructose 1,6-bisphosphate <=> Glycerone phosphate + D-Glyceraldehyde 3-phosphate (R01068, EC 4.1.2.13). Catalysed by fructose-bisphosphate aldolase, class I: MUG10_15365.
5. Glycerone phosphate <=> D-Glyceraldehyde 3-phosphate. D-Glyceraldehyde 3-phosphate <=> Glycerone phosphate (R01015, EC 5.3.1.1). Catalysed by triosephosphate isomerase (TIM): tpiA (MUG10_18355).
6. D-Glyceraldehyde 3-phosphate <=> 3-Phospho-D-glyceroyl phosphate. D-Glyceraldehyde 3-phosphate + Orthophosphate + NAD+ <=> 3-Phospho-D-glyceroyl phosphate + NADH + H+ (R01061, EC 1.2.1.12). Catalysed by glyceraldehyde 3-phosphate dehydrogenase (phosphorylating): gap (MUG10_15330).
7. 3-Phospho-D-glyceroyl phosphate <=> 3-Phospho-D-glycerate. ATP + 3-Phospho-D-glycerate <=> ADP + 3-Phospho-D-glyceroyl phosphate (R01512, EC 2.7.2.3). Catalysed by phosphoglycerate kinase: MUG10_15350.
8. 3-Phospho-D-glycerate <=> 2-Phospho-D-glycerate. 2-Phospho-D-glycerate <=> 3-Phospho-D-glycerate (R01518, EC 5.4.2.11). Catalysed by 2,3-bisphosphoglycerate-dependent phosphoglycerate mutase: gpmA (MUG10_17495).
9. 2-Phospho-D-glycerate <=> Phosphoenolpyruvate. 2-Phospho-D-glycerate <=> Phosphoenolpyruvate + H2O (R00658, EC 4.2.1.11). Catalysed by enolase 1/2/3: eno (MUG10_00385).
10. Phosphoenolpyruvate => Pyruvate. ATP + Pyruvate <=> ADP + Phosphoenolpyruvate (R00200, EC 2.7.1.40). Catalysed by pyruvate kinase: pyk (MUG10_15360).

## Pyruvate oxidation, pyruvate => acetyl-CoA (module M00307, complete in this genome)
1. Pyruvate + Thiamin diphosphate => 2-(alpha-Hydroxyethyl)thiamine diphosphate. Pyruvate + Thiamin diphosphate <=> 2-(alpha-Hydroxyethyl)thiamine diphosphate + CO2 (R00014, EC 1.2.4.1). Catalysed by pyruvate dehydrogenase E1 component: aceE (MUG10_07390).
2. 2-(alpha-Hydroxyethyl)thiamine diphosphate + Enzyme N6-(lipoyl)lysine <=> [Dihydrolipoyllysine-residue acetyltransferase] S-acetyldihydrolipoyllysine + Thiamin diphosphate (R03270, EC 1.2.4.1). Catalysed by pyruvate dehydrogenase E1 component: aceE.
3. [Dihydrolipoyllysine-residue acetyltransferase] S-acetyldihydrolipoyllysine <=> Acetyl-CoA + Enzyme N6-(dihydrolipoyl)lysine. Acetyl-CoA + Enzyme N6-(dihydrolipoyl)lysine <=> CoA + [Dihydrolipoyllysine-residue acetyltransferase] S-acetyldihydrolipoyllysine (R02569, EC 2.3.1.12). Catalysed by pyruvate dehydrogenase E2 component (dihydrolipoyllysine-residue acetyltransferase): MUG10_13625.
- Alternative to steps 1-3: Pyruvate => Acetyl-CoA. Pyruvate + CoA + NAD+ <=> Acetyl-CoA + CO2 + NADH + H+ (R00209, EC 1.2.1.104). Catalysed by pyruvate dehydrogenase E1 component: aceE; dihydrolipoyl dehydrogenase: lpdA (MUG10_13635), lpdA (MUG10_01760); pyruvate dehydrogenase E2 component (dihydrolipoyllysine-residue acetyltransferase): MUG10_13625.
4. Enzyme N6-(dihydrolipoyl)lysine <=> Enzyme N6-(lipoyl)lysine. Enzyme N6-(dihydrolipoyl)lysine + NAD+ <=> Enzyme N6-(lipoyl)lysine + NADH + H+ (R07618, EC 1.8.1.4). Catalysed by dihydrolipoyl dehydrogenase: lpdA.

## Further reactions
- D-Fructose 1,6-bisphosphate => D-Fructose 6-phosphate. D-Fructose 1,6-bisphosphate + H2O <=> D-Fructose 6-phosphate + Orthophosphate (R00762, EC 3.1.3.11). Catalysed by fructose-1,6-bisphosphatase I: MUG10_09805.
- alpha-D-Glucose <=> beta-D-Glucose (R01602, EC 5.1.3.3). Catalysed by aldose 1-epimerase: MUG10_03340.
- beta-D-Glucose => beta-D-Glucose 6-phosphate. ATP + beta-D-Glucose <=> ADP + beta-D-Glucose 6-phosphate (R01600, EC 2.7.1.2). Catalysed by glucokinase: MUG10_16510, glk.
- alpha-D-Glucose 6-phosphate <=> beta-D-Glucose 6-phosphate (R02739, EC 5.1.3.15, 5.3.1.9). Catalysed by glucose-6-phosphate 1-epimerase: MUG10_10800; glucose-6-phosphate isomerase: pgi.
- alpha-D-Glucose 6-phosphate <=> beta-D-Fructose 6-phosphate (R02740, EC 5.3.1.9). Catalysed by glucose-6-phosphate isomerase: pgi.
- D-Fructose 6-phosphate <=> D-Fructose 1,6-bisphosphate. Diphosphate + D-Fructose 6-phosphate <=> Orthophosphate + D-Fructose 1,6-bisphosphate (R00764, EC 2.7.1.90). Catalysed by ATP-dependent phosphofructokinase / diphosphate-dependent phosphofructokinase: MUG10_14785.
- Pyruvate <=> Phosphoenolpyruvate. ATP + Pyruvate + H2O <=> AMP + Phosphoenolpyruvate + Orthophosphate (R00199, EC 2.7.9.2). Catalysed by pyruvate, water dikinase: ppsA (MUG10_20280).
- Acetate => Acetyl-CoA. ATP + Acetate + CoA <=> AMP + Diphosphate + Acetyl-CoA (R00235, EC 6.2.1.1). Catalysed by acetyl-CoA synthetase: acs (MUG10_11340).
- Acetaldehyde <=> Acetate. Acetaldehyde + NAD+ + H2O <=> Acetate + NADH + H+ (R00710, EC 1.2.1.3). Catalysed by aldehyde dehydrogenase (NAD+): MUG10_05665.
- Ethanol <=> Acetaldehyde. Ethanol + NADP+ <=> Acetaldehyde + NADPH + H+ (R00746, EC 1.1.1.2). Catalysed by alcohol dehydrogenase (NADP+): MUG10_10255, MUG10_03930.
- Ethanol <=> Acetaldehyde. Ethanol + NAD+ <=> Acetaldehyde + NADH + H+ (R00754, EC 1.1.1.1). Catalysed by S-(hydroxymethyl)glutathione dehydrogenase / alcohol dehydrogenase: MUG10_14180, MUG10_06910.
- D-Glucose 1-phosphate => alpha-D-Glucose. D-Glucose 1-phosphate + H2O <=> alpha-D-Glucose + Orthophosphate (R00947, EC 3.1.3.10). Catalysed by glucose-1-phosphatase: MUG10_14840.
- D-Glucose 1-phosphate <=> alpha-D-Glucose 6-phosphate (R00959, EC 5.4.2.2). Catalysed by phosphomannomutase / phosphoglucomutase: MUG10_12415, MUG10_14025.
- Salicin 6-phosphate => beta-D-Glucose 6-phosphate. Salicin 6-phosphate + H2O <=> Salicyl alcohol + beta-D-Glucose 6-phosphate (R05134, EC 3.2.1.86). Catalysed by 6-phospho-beta-glucosidase: MUG10_16450.
- Arbutin 6-phosphate => beta-D-Glucose 6-phosphate. Arbutin 6-phosphate + H2O <=> Hydroquinone + beta-D-Glucose 6-phosphate (R05133, EC 3.2.1.86). Catalysed by 6-phospho-beta-glucosidase: MUG10_16450.

## Modules complete in this genome
- Glycolysis, core module involving three-carbon compounds (M00002)
- Glycolysis (Embden-Meyerhof pathway), glucose => pyruvate (M00001)
- Pyruvate oxidation, pyruvate => acetyl-CoA (M00307)
